Hydrogen sulfide biosynthesis in Methylocucumis oryzae

Class: Sulfur metabolism. Proteins placed by automatic annotation (unreviewed entries).

Sub-pathway: sulfite from sulfate
Step 1 of 3: sulfate adenylyltransferase (EC 2.7.7.4). Genes: cysD (VZ94_05860, A0A0F3IKL4), cysN (VZ94_05855, A0A0F3IL66)
  sulfate + ATP + H(+) = adenosine 5'-phosphosulfate + diphosphate [RHEA:18133]
Step 2 of 3: adenylyl-sulfate kinase (EC 2.7.1.25). Genes: cysC (VZ94_19225, A0A0F3IFH8)
  adenosine 5'-phosphosulfate + ATP = 3'-phosphoadenylyl sulfate + ADP + H(+) [RHEA:24152]
